RNA processing > RNA modification > mRNA methylation > N6-methylated AMP degradation > N6-methylated-AMP deaminase (MAPDA/ADAL)
Daucus carota, MapMan bin assignment (PLAZA 5.0)

Identifier: 16.5.8.4.1
Parent bin: RNA processing > RNA modification > mRNA methylation > N6-methylated AMP degradation

Genes assigned to this bin (1):
- DCAR_008137
